Lipoprotein biosynthesis (N-acyl transfer) in Desulfoluna butyratoxydans

Class: Protein modification. Proteins placed by automatic annotation (unreviewed entries).

Member: apolipoprotein N-acyltransferase (EC 2.3.1.269). Genes: lnt (MSL71_6550, A0A4U8YP74)
  N-terminal S-1,2-diacyl-sn-glyceryl-L-cysteinyl-[lipoprotein] + a glycerophospholipid = N-acyl-S-1,2-diacyl-sn-glyceryl-L-cysteinyl-[lipoprotein] + a 2-acyl-sn-glycero-3-phospholipid + H(+) [RHEA:48228]
